One subsystem of EMBL GEMs Pontibacillus yanchengensis Y32, a genome-scale metabolic model of Pontibacillus yanchengensis Y32: 5 reactions and 4 genes.
The model file names no subsystems; reactions are grouped by the subsystem or pathway that their identifiers have in BiGG, VMH, KEGG or MetaCyc, so a group may be only a fragment of its pathway.

reaction | equation | compartment | EC | gene rule | PMID
Nicotinate-mononucleotide adenylyltransferase | ATP + Deamino-NAD+ + L-Glutamine + H2O → AMP + L-Glutamate + H+ + NAD+ + Diphosphate | cytosol | 6.3.5.1 | WP_036816645.1 | -
Nicotinamide ribonucleotide phosphohydrolase | H2O + NMN → Phosphate + N Ribosylnicotinamide C11H15N2O5 | cytosol | 3.1.3.5 | WP_036819594.1 | -
Purine nucleoside phosphorylase | Phosphate + N Ribosylnicotinamide C11H15N2O5 ⇌ H+ + Nicotinamide + Alpha-D-Ribose 1-phosphate | cytosol | 2.4.2.1 | WP_036820745.1 or WP_036821142.1 | -
Nucleotide phosphatase | H+ + Nicotinate + Alpha-D-Ribose 1-phosphate → Phosphate + Nicotinate D-ribonucleoside | cytosol | 2.4.2.1 | - | -
Nicotinate D-ribonucleotide synthase (ATP) | ATP + Nicotinate D-ribonucleoside → ADP + H+ + Nicotinate D-ribonucleotide | cytosol | 2.7.1.173 | WP_036819594.1 | -

Genes: WP_036816645.1, WP_036819594.1, WP_036820745.1, WP_036821142.1

Subsystem: NAD Metabolism